Organism: Catenaria anguillulae PL171. Proteins placed by automatic annotation (unreviewed entries).

Other members. Genes: BCR44DRAFT_235445 (A0A1Y2GZ54), BCR44DRAFT_1451421 (A0A1Y2H5W0), BCR44DRAFT_1441462 (A0A1Y2HB77), BCR44DRAFT_120627 (A0A1Y2HBJ9), BCR44DRAFT_34707 (A0A1Y2HDU5), BCR44DRAFT_31620 (A0A1Y2HE11), BCR44DRAFT_156226 (A0A1Y2HHV9), BCR44DRAFT_1434741 (A0A1Y2HL05), BCR44DRAFT_126133 (A0A1Y2HMQ1), BCR44DRAFT_47247 (A0A1Y2HN37), BCR44DRAFT_1431377 (A0A1Y2HTF2), BCR44DRAFT_56635 (A0A1Y2HTR2), BCR44DRAFT_1427929 (A0A1Y2HW83), BCR44DRAFT_1387000 (A0A1Y2HYJ0)

Pathway: glycosylphosphatidylinositol-anchor biosynthesis (glycolipid biosynthesis) in Catenaria anguillulae PL171.
